Coenzyme A biosynthesis in Paeniglutamicibacter gangotriensis Lz1y

Class: Cofactor biosynthesis. Proteins placed by automatic annotation (unreviewed entries).

Sub-pathway: CoA from (R)-pantothenate
Step 1 of 5: pantothenate kinase (EC 2.7.1.33). Genes: coaA (ADIAG_00637, M7MSZ1)
  (R)-pantothenate + ATP = (R)-4'-phosphopantothenate + ADP + H(+) [RHEA:16373]
Step 3 of 5: phosphopantothenoylcysteine decarboxylase (EC 4.1.1.36); phosphopantothenate--cysteine ligase (CTP) (EC 6.3.2.5). Genes: coaBC (ADIAG_02990, M7MRP2)
  N-[(R)-4-phosphopantothenoyl]-L-cysteine + H(+) = (R)-4'-phosphopantetheine + CO2 [RHEA:16793]
  (R)-4'-phosphopantothenate + L-cysteine + CTP = N-[(R)-4-phosphopantothenoyl]-L-cysteine + CMP + diphosphate + H(+) [RHEA:19397]
Step 4 of 5: pantetheine-phosphate adenylyltransferase (EC 2.7.7.3). Genes: coaD (ADIAG_01074, M7MYE4)
  (R)-4'-phosphopantetheine + ATP + H(+) = 3'-dephospho-CoA + diphosphate [RHEA:19801]
Step 5 of 5: dephospho-CoA kinase (EC 2.7.1.24). Genes: coaE (ADIAG_03565, M7MPS0)
  3'-dephospho-CoA + ATP = ADP + CoA + H(+) [RHEA:18245]
